Organism: Hordeum vulgare
Source: MapMan bin assignment (PLAZA 5.0)

Genes assigned to this bin (1):
- Horvu_MOREX_2H01G552200

MapMan bin: Protein modification > cysteine disulfide formation > mitochondrion > disulfide carrier protein (MIA40)
Identifier: 18.12.3.2
Parent bin: Protein modification > cysteine disulfide formation > mitochondrion
